# L484_005243 targets

Organism: Morus notabilis
Source: PlantRegMap
Method: promoter scan with the factor's binding motif, no further support

Genes with the motif in their promoter (1071):
Aquaporin, E3, Flavin-containing, L484_000021, L484_000057, L484_000069, L484_000073, L484_000076, L484_000096, L484_000140, L484_000153, L484_000156, L484_000166, L484_000181, L484_000192, L484_000259, L484_000260, L484_000263, L484_000347, L484_000360, L484_000397, L484_000459, L484_000469, L484_000514, L484_000523,
L484_000541, L484_000598, L484_000618, L484_000635, L484_000665, L484_000692, L484_000706, L484_000722, L484_000749, L484_000841, L484_000852, L484_000865, L484_000870, L484_000937, L484_000940, L484_000971, L484_001030, L484_001076, L484_001081, L484_001212, L484_001260, L484_001280, L484_001294, L484_001296, L484_001298,
L484_001306, L484_001330, L484_001351, L484_001389, L484_001404, L484_001436, L484_001444, L484_001453, L484_001476, L484_001487, L484_001538, L484_001569, L484_001609, L484_001646, L484_001658, L484_001659, L484_001669, L484_001685, L484_001752, L484_001811, L484_001820, L484_001911, L484_001912, L484_001913, L484_001931,
L484_001943, L484_001945, L484_001994, L484_001995, L484_002004, L484_002047, L484_002057, L484_002145, L484_002187, L484_002210, L484_002225, L484_002227, L484_002253, L484_002263, L484_002312, L484_002327, L484_002338, L484_002348, L484_002363, L484_002376, L484_002382, L484_002415, L484_002433, L484_002436, L484_002471,
L484_002500, L484_002531, L484_002581, L484_002636, L484_002642, L484_002651, L484_002652, L484_002683, L484_002694, L484_002710, L484_002723, L484_002741, L484_002762, L484_002767, L484_002771, L484_002791, L484_002793, L484_002815, L484_002932, L484_002944, L484_003007, L484_003031, L484_003041, L484_003045, L484_003073,
L484_003087, L484_003089, L484_003126, L484_003167, L484_003194, L484_003305, L484_003315, L484_003344, L484_003413, L484_003417, L484_003429, L484_003431, L484_003439, L484_003481, L484_003483, L484_003540, L484_003544, L484_003617, L484_003625, L484_003626, L484_003634, L484_003648, L484_003723, L484_003725, L484_003773,
L484_003828, L484_003835, L484_003885, L484_003903, L484_003934, L484_003943, L484_003990, L484_003994, L484_004037, L484_004082, L484_004085, L484_004086, L484_004117, L484_004134, L484_004159, L484_004164, L484_004205, L484_004215, L484_004221, L484_004278, L484_004315, L484_004325, L484_004326, L484_004344, L484_004351,
L484_004355, L484_004367, L484_004371, L484_004411, L484_004441, L484_004445, L484_004461, L484_004475, L484_004516, L484_004547, L484_004588, L484_004598, L484_004650, L484_004683, L484_004689, L484_004715, L484_004728, L484_004737, L484_004740, L484_004748, L484_004755, L484_004800, L484_004867, L484_004869, L484_004899,
L484_004906, L484_004911, L484_004921, L484_004924, L484_004927, L484_004933, L484_004984, L484_005016, L484_005046, L484_005047, L484_005080, L484_005121, L484_005136, L484_005137, L484_005146, L484_005207, L484_005208, L484_005211, L484_005212, L484_005215, L484_005245, L484_005250, L484_005252, L484_005256, L484_005353,
L484_005369, L484_005380, L484_005404, L484_005437, L484_005478, L484_005479, L484_005519, L484_005572, L484_005651, L484_005690, L484_005728, L484_005739, L484_005742, L484_005856, L484_005857, L484_005876, L484_005877, L484_005986, L484_005991, L484_006018, L484_006044, L484_006061, L484_006121, L484_006278, L484_006300,
L484_006317, L484_006341, L484_006375, L484_006406, L484_006439, L484_006446, L484_006490, L484_006493, L484_006541, L484_006559, L484_006563, L484_006579, L484_006604, L484_006696, L484_006711, L484_006748, L484_006908, L484_006930, L484_006982, L484_006984, L484_007000, L484_007034, L484_007052, L484_007054, L484_007059,
L484_007073, L484_007090, L484_007157, L484_007192, L484_007193, L484_007197, L484_007206, L484_007215, L484_007263, L484_007313, L484_007315, L484_007339, L484_007407, L484_007494, L484_007495, L484_007529, L484_007550, L484_007564, L484_007600, L484_007610, L484_007670, L484_007687, L484_007694, L484_007715, L484_007726,
L484_007758, L484_007761, L484_007770, L484_007805, L484_007808, L484_007812, L484_007889, L484_007911, L484_007962, L484_008033, L484_008059, L484_008113, L484_008127, L484_008132, L484_008146, L484_008165, L484_008235, L484_008291, L484_008315, L484_008317, L484_008346, L484_008348, L484_008351, L484_008372, L484_008408,
L484_008459, L484_008590, L484_008668, L484_008681, L484_008720, L484_008739, L484_008758, L484_008834, L484_008841, L484_008875, L484_008892, L484_008928, L484_008961, L484_008991, L484_009006, L484_009021, L484_009030, L484_009044, L484_009109, L484_009162, L484_009170, L484_009178, L484_009182, L484_009185, L484_009188,
L484_009222, L484_009246, L484_009250, L484_009280, L484_009291, L484_009305, L484_009337, L484_009348, L484_009379, L484_009413, L484_009430, L484_009444, L484_009456, L484_009465, L484_009469, L484_009501, L484_009502, L484_009503, L484_009509, L484_009549, L484_009635, L484_009658, L484_009674, L484_009700, L484_009731,
L484_009795, L484_009888, L484_009948, L484_009964, L484_010011, L484_010038, L484_010063, L484_010077, L484_010089, L484_010099, L484_010253, L484_010286, L484_010296, L484_010318, L484_010320, L484_010354, L484_010389, L484_010438, L484_010482, L484_010483, L484_010505, L484_010551, L484_010552, L484_010616, L484_010618,
L484_010631, L484_010673, L484_010712, L484_010730, L484_010756, L484_010763, L484_010773, L484_010804, L484_010835, L484_010891, L484_010923, L484_010954, L484_010963, L484_010968, L484_010974, L484_010978, L484_010983, L484_011012, L484_011024, L484_011032, L484_011035, L484_011042, L484_011066, L484_011101, L484_011102,
L484_011134, L484_011148, L484_011154, L484_011166, L484_011167, L484_011170, L484_011195, L484_011225, L484_011265, L484_011281, L484_011300, L484_011345, L484_011424, L484_011430, L484_011435, L484_011504, L484_011510, L484_011513, L484_011567, L484_011604, L484_011623, L484_011667, L484_011687, L484_011701, L484_011731,
L484_011748, L484_011769, L484_011827, L484_011844, L484_011861, L484_011915, L484_011933, L484_011957, L484_012005, L484_012081, L484_012150, L484_012159, L484_012195, L484_012210, L484_012346, L484_012365, L484_012379, L484_012382, L484_012419, L484_012450, L484_012460, L484_012502, L484_012523, L484_012529, L484_012565,
L484_012620, L484_012621, L484_012685, L484_012687, L484_012688, L484_012702, L484_012707, L484_012808, L484_012821, L484_012829, L484_012902, L484_012914, L484_012917, L484_012923, L484_012946, L484_012987, L484_012993, L484_013094, L484_013119, L484_013139, L484_013177, L484_013211, L484_013213, L484_013228, L484_013232,
L484_013262, L484_013287, L484_013349, L484_013367, L484_013369, L484_013421, L484_013428, L484_013433, L484_013467, L484_013489, L484_013508, L484_013584, L484_013586, L484_013592, L484_013595, L484_013608, L484_013666, L484_013705, L484_013706, L484_013712, L484_013718, L484_013785, L484_013818, L484_013843, L484_013868,
L484_013879, L484_013894, L484_013980, L484_013994, L484_013999, L484_014014, L484_014015, L484_014081, L484_014084, L484_014106, L484_014119, L484_014124, L484_014127, L484_014135, L484_014145, L484_014181, L484_014207, L484_014240, L484_014249, L484_014250, L484_014269, L484_014329, L484_014344, L484_014380, L484_014418,
L484_014429, L484_014441, L484_014444, L484_014448, L484_014458, L484_014477, L484_014516, L484_014517, L484_014520, L484_014574, L484_014602, L484_014650, L484_014792, L484_014865, L484_014880, L484_014898, L484_014916, L484_014971, L484_014982, L484_015026, L484_015027, L484_015059, L484_015066, L484_015071, L484_015091,
L484_015128, L484_015179, L484_015247, L484_015256, L484_015262, L484_015309, L484_015373, L484_015376, L484_015420, L484_015424, L484_015425, L484_015451, L484_015489, L484_015500, L484_015517, L484_015555, L484_015611, L484_015619, L484_015621, L484_015641, L484_015698, L484_015700, L484_015702, L484_015716, L484_015725,
L484_015737, L484_015748, L484_015797, L484_015817, L484_015824, L484_015839, L484_015840, L484_015850, L484_015868, L484_015898, L484_015920, L484_015929, L484_015951, L484_015966, L484_015976, L484_015978, L484_015979, L484_015987, L484_015996, L484_016002, L484_016013, L484_016014, L484_016017, L484_016053, L484_016059,
L484_016090, L484_016100, L484_016110, L484_016162, L484_016165, L484_016171, L484_016210, L484_016238, L484_016298, L484_016311, L484_016316, L484_016338, L484_016381, L484_016437, L484_016454, L484_016455, L484_016463, L484_016465, L484_016467, L484_016476, L484_016578, L484_016584, L484_016604, L484_016638, L484_016797,
L484_016798, L484_016802, L484_016834, L484_016836, L484_016854, L484_016905, L484_016952, L484_016958, L484_016973, L484_017025, L484_017035, L484_017041, L484_017078, L484_017080, L484_017084, L484_017121, L484_017122, L484_017138, L484_017146, L484_017204, L484_017212, L484_017230, L484_017244, L484_017271, L484_017289,
L484_017315, L484_017316, L484_017327, L484_017330, L484_017347, L484_017353, L484_017480, L484_017581, L484_017582, L484_017721, L484_017731, L484_017739, L484_017767, L484_017789, L484_017811, L484_017833, L484_017860, L484_017869, L484_017874, L484_017892, L484_017928, L484_018025, L484_018054, L484_018092, L484_018097,
L484_018101, L484_018110, L484_018174, L484_018210, L484_018234, L484_018240, L484_018266, L484_018295, L484_018297, L484_018343, L484_018468, L484_018547, L484_018559, L484_018567, L484_018585, L484_018705, L484_018765, L484_018766, L484_018795, L484_018796, L484_018822, L484_018854, L484_018863, L484_018886, L484_018907,
L484_018920, L484_018921, L484_018977, L484_018980, L484_018985, L484_018997, L484_019018, L484_019227, L484_019244, L484_019245, L484_019248, L484_019253, L484_019288, L484_019297, L484_019299, L484_019300, L484_019351, L484_019369, L484_019378, L484_019389, L484_019399, L484_019407, L484_019449, L484_019526, L484_019527,
L484_019543, L484_019574, L484_019588, L484_019613, L484_019649, L484_019705, L484_019762, L484_019822, L484_019831, L484_019844, L484_019865, L484_019876, L484_019900, L484_019907, L484_019946, L484_019972, L484_019992, L484_020009, L484_020050, L484_020066, L484_020121, L484_020133, L484_020232, L484_020293, L484_020346,
L484_020348, L484_020377, L484_020427, L484_020465, L484_020470, L484_020480, L484_020508, L484_020512, L484_020532, L484_020558, L484_020564, L484_020567, L484_020649, L484_020658, L484_020659, L484_020661, L484_020698, L484_020732, L484_020733, L484_020752, L484_020813, L484_020886, L484_020954, L484_020993, L484_021068,
L484_021076, L484_021127, L484_021165, L484_021173, L484_021238, L484_021280, L484_021292, L484_021348, L484_021496, L484_021502, L484_021525, L484_021669, L484_021708, L484_021722, L484_021723, L484_021751, L484_021759, L484_021825, L484_021871, L484_021947, L484_021961, L484_022021, L484_022025, L484_022073, L484_022144,
L484_022247, L484_022248, L484_022268, L484_022288, L484_022295, L484_022297, L484_022373, L484_022379, L484_022398, L484_022402, L484_022446, L484_022449, L484_022453, L484_022502, L484_022519, L484_022585, L484_022586, L484_022619, L484_022621, L484_022622, L484_022641, L484_022664, L484_022668, L484_022689, L484_022693,
L484_022697, L484_022700, L484_022705, L484_022722, L484_022724, L484_022752, L484_022754, L484_022763, L484_022809, L484_022816, L484_022817, L484_022834, L484_022860, L484_022938, L484_022971, L484_022972, L484_022984, L484_022991, L484_023081, L484_023082, L484_023090, L484_023106, L484_023122, L484_023133, L484_023149,
L484_023206, L484_023210, L484_023218, L484_023227, L484_023250, L484_023265, L484_023270, L484_023271, L484_023334, L484_023394, L484_023476, L484_023500, L484_023555, L484_023578, L484_023603, L484_023625, L484_023781, L484_023791, L484_023832, L484_023866, L484_023869, L484_023898, L484_023923, L484_023924, L484_023925,
L484_023929, L484_024009, L484_024020, L484_024044, L484_024086, L484_024097, L484_024130, L484_024143, L484_024150, L484_024171, L484_024213, L484_024257, L484_024271, L484_024274, L484_024432, L484_024456, L484_024539, L484_024563, L484_024565, L484_024573, L484_024630, L484_024646, L484_024661, L484_024679, L484_024680,
L484_024746, L484_024772, L484_024773, L484_024790, L484_024800, L484_024807, L484_024820, L484_024905, L484_024940, L484_024945, L484_025004, L484_025019, L484_025047, L484_025088, L484_025106, L484_025133, L484_025191, L484_025202, L484_025225, L484_025283, L484_025304, L484_025329, L484_025364, L484_025448, L484_025449,
L484_025473, L484_025512, L484_025555, L484_025585, L484_025650, L484_025658, L484_025684, L484_025685, L484_025691, L484_025730, L484_025750, L484_025771, L484_025782, L484_025794, L484_025836, L484_025852, L484_025853, L484_025863, L484_025921, L484_025942, L484_025951, L484_026026, L484_026038, L484_026049, L484_026050,
L484_026060, L484_026062, L484_026068, L484_026094, L484_026126, L484_026171, L484_026201, L484_026218, L484_026303, L484_026321, L484_026325, L484_026354, L484_026365, L484_026382, L484_026383, L484_026395, L484_026409, L484_026416, L484_026497, L484_026575, L484_026578, L484_026609, L484_026626, L484_026627, L484_026690,
L484_026707, L484_026712, L484_026722, L484_026723, L484_026734, L484_026774, L484_026784, L484_026802, L484_026820, L484_026858, L484_026879, L484_026887, L484_026888, L484_026917, L484_026939, L484_027000, L484_027012, L484_027013, L484_027017, L484_027043, L484_027044, L484_027050, L484_027074, L484_027091, L484_027125,
L484_027134, L484_027164, L484_027165, L484_027168, L484_027176, L484_027186, L484_027221, L484_027274, L484_027284, L484_027298, L484_027301, L484_027336, L484_027350, L484_027439, L484_027450, L484_027465, L484_027496, L484_027503, L484_027514, L484_027519, L484_027520, L484_027544, L484_027564, L484_027618, L484_027628,
L484_027652, L484_027670, L484_027679, L484_027694, L484_027697, L484_027702, L484_027709, L484_027764, L484_027798, L484_027812, L484_027826, L484_027855, L484_027905, L484_027952, L484_027954, L484_027974, L484_027976, L484_028019, L484_028051, L484_028072, OTU
